A KEGG organism pathway
Organism: Vibrio mimicus (Prokaryotes > Bacteria > other Gammaproteobacteria > Vibrio)
Derived from the reference map by orthology, which does not show that the pathway is active here.

Reactions
* Homogentisate => 4-Maleylacetoacetate. Homogentisate + Oxygen <=> 4-Maleylacetoacetate (R02519, EC 1.13.11.5). Catalysed by homogentisate 1,2-dioxygenase: AL543_16080.
* 4-Maleylacetoacetate <=> 4-Fumarylacetoacetate (R03181, EC 5.2.1.2). Catalysed by maleylacetoacetate isomerase: maiA (AL543_16090).
* 4-Fumarylacetoacetate => Fumarate + Acetoacetate. Acetoacetate + Fumarate <=> 4-Fumarylacetoacetate + H2O (R01364, EC 3.7.1.2). Catalysed by fumarylacetoacetate (FAA) hydrolase: AL543_16085.

Name of this pathway: Styrene degradation - Vibrio mimicus
KEGG pathway vmi00643
Class: Metabolism > Xenobiotics biodegradation and metabolism
